Organism: Candolleomyces aberdarensis. Proteins placed by automatic annotation (unreviewed entries).

Sub-pathway: AMP from IMP
Step 1 of 2: adenylosuccinate synthase (EC 6.3.4.4). Genes: EST38_g13492 (A0A4Q2D236)
  IMP + L-aspartate + GTP = N(6)-(1,2-dicarboxyethyl)-AMP + GDP + phosphate + 2 H(+) [RHEA:15753]
Step 2 of 2: adenylosuccinate lyase (EC 4.3.2.2). Genes: EST38_g13804 (A0A4Q2D1B0), EST38_g13142 (A0A4Q2D2Z0)
  N(6)-(1,2-dicarboxyethyl)-AMP = fumarate + AMP [RHEA:16853]
  (2S)-2-[5-amino-1-(5-phospho-beta-D-ribosyl)imidazole-4-carboxamido]succinate = 5-amino-1-(5-phospho-beta-D-ribosyl)imidazole-4-carboxamide + fumarate [RHEA:23920]

Pathway: AMP biosynthesis via de novo pathway (purine metabolism) in Candolleomyces aberdarensis.
